MapMan bin: Cell cycle organisation > organellar DNA replication > DNA primase and helicase (TWINKLE)
Species: Lonicera japonica
Database: MapMan bin assignment (PLAZA 5.0)
Identifier: 13.5.2
Parent bin: Cell cycle organisation > organellar DNA replication

Genes assigned to this bin (2):
- Lj1C1159T8
- Lj2A336T37
